# beta-Alanine metabolism - Flavobacterium nakdongense
KEGG pathway fnd00410
Organism: Flavobacterium nakdongense (Prokaryotes > Bacteria > Bacteroidota > Flavobacterium)
The steps and any description are KEGG's general ones. This genome's genes are matched to them by orthology.
Only part of this genome's gene assignments is listed here.
Class: Metabolism > Metabolism of other amino acids

Reactions:
- beta-Alanine => Pantothenate. ATP + (R)-Pantoate + beta-Alanine <=> AMP + Diphosphate + Pantothenate (R02473, EC 6.3.2.1). Catalysed by pantoate--beta-alanine ligase: panC (RF683_01170).
